# beta-Lactam resistance - Candidatus Vallotia laricis
KEGG pathway vla01501
Organism: Candidatus Vallotia laricis (Prokaryotes > Bacteria > Betaproteobacteria > Vallotiella)
The steps and any description are KEGG's general ones. This genome's genes are matched to them by orthology.
Class: Human Diseases > Drug resistance: antimicrobial

The beta-lactam antibiotics are the most widely used group of antibiotics, which exert their effect by interfering with the structural crosslinking of peptidoglycans in bacterial cell walls. Over the past decades, a rapid increase in the number of beta-lactam-resistant clinical isolates is observed. Bacterial resistance to beta-lactam antibiotics can be achieved by any of the following strategies: producing inactivating enzymes called beta-lactamases, altering the beta-lactam targets of penicillin-binding proteins (PBPs), reducing transport of beta-lactams into the periplasmic space via changes in porins, and using the mechanisms for exclusion of beta-lactams by way of efflux pumps. Resistance may result from intrinsic properties of organisms, through gene mutations, and through plasmid- and transposon-specified genes.

Interactions and regulation (reference wiring, genes placed by orthology):
  Key: -> activation, -| inhibition, => induced expression, =| repressed expression, --- binding, -+- dissociation, ..> indirect effect, -/- lost interaction, ... state change.
  beta-Lactam antibiotics -| mrcA; mrdA; penA
  beta-Lactam antibiotics -> ampG (indirect effect)
  ampG -> nagZ (indirect effect)

Genes:
  ampG (GKR41_00768): Protein AmpG [K08218]
  nagZ (GKR41_00565): Beta-hexosaminidase [K01207; EC 3.2.1.52]
  mrcA (GKR41_00087): Penicillin-binding protein 1A [K05366; EC 2.4.99.28, 3.4.16.4]
  mrdA (GKR41_00776): Peptidoglycan D,D-transpeptidase MrdA [K05515; EC 3.4.16.4]
  penA (GKR41_00128): putative peptidoglycan D,D-transpeptidase PenA [K03587; EC 3.4.16.4]
